# LOC110257188
Organism: Sus scrofa

Receptors in cell-cell communication lists:
1. CCR2: listed by ConnectomeDB2025; inferred from the human pair; PMID 23938203